Isoleucine, leucine, valine biosynthesis in Leadbetterella byssophila DSM 17132

Genome GCF_000166395.1 (Bacteroidota); 10 of 11 orthologous groups present.

- IlvA, Threonine deaminase (COG1171; EC 4.3.1.19): LBYS_RS14135 (WP_013409524.1, 412 aa)
- IlvB, Acetolactate synthase large subunit (COG0028; EC 2.2.1.6): LBYS_RS11320 (WP_013408992.1, 578 aa)
- IlvH, Acetolactate synthase small subunit (COG0440; EC 2.2.1.6): LBYS_RS11325 (WP_013408993.1, 178 aa)
- IlvC, Ketol-acid reductoisomerase (COG0059; EC 1.1.1.86): LBYS_RS11330 (WP_013408994.1, 347 aa)
- IlvD, Dihydroxyacid dehydratase (COG0129; EC 4.2.1.9): LBYS_RS11315 (WP_013408991.1, 563 aa), LBYS_RS16510 (WP_013409982.1, 570 aa)
- LeuA, Isopropylmalate synthase (COG0119; EC 2.3.3.13): LBYS_RS10075 (WP_013408769.1, 382 aa), LBYS_RS13350 (WP_013409376.1, 507 aa), LBYS_RS14850 (WP_013409666.1, 280 aa)
- LeuC, 3-isopropylmalate dehydratase large subunit (COG0065; EC 4.2.1.33): LBYS_RS13360 (WP_013409378.1, 465 aa)
- LeuD, 3-isopropylmalate dehydratase small subunit (COG0066; EC 4.2.1.33): LBYS_RS13355 (WP_013409377.1, 197 aa)
- IlvE, Branched-chain amino acid aminotransferase (COG0115; EC 2.6.1.42): LBYS_RS05330 (WP_013407853.1, 348 aa), LBYS_RS09655 (WP_013408693.1, 273 aa), LBYS_RS13315 (WP_013409370.1, 356 aa)
- AspB, Alanine aminotransferase (COG0436; EC 2.6.1.2): LBYS_RS07955 (WP_013408354.1, 401 aa), LBYS_RS13150 (WP_013409336.1, 398 aa), LBYS_RS13675 (WP_013409436.1, 377 aa)
Not found in this genome: TyrB (COG1448)
